O-Antigen nucleotide sugar biosynthesis - Bartonella clarridgeiae
KEGG pathway bcd00541
Organism: Bartonella clarridgeiae (Prokaryotes > Bacteria > Alphaproteobacteria > Bartonella)
Genes are placed on KEGG's reference pathway by orthology. The organism may not use every step.
Class: Metabolism > Glycan biosynthesis and metabolism

CMP-KDO biosynthesis, ribulose-5P => CMP-KDO (module M00063, partly present):
(1) D-Ribulose 5-phosphate <=> D-Arabinose 5-phosphate. D-Arabinose 5-phosphate <=> D-Ribulose 5-phosphate (R01530, EC 5.3.1.13). Catalysed by arabinose-5-phosphate isomerase: BARCL_1094.
(2) D-Arabinose 5-phosphate => 3-Deoxy-D-manno-octulosonate 8-phosphate. 3-Deoxy-D-manno-octulosonate 8-phosphate + Orthophosphate <=> Phosphoenolpyruvate + D-Arabinose 5-phosphate + H2O (R03254, EC 2.5.1.55). Catalysed by 2-dehydro-3-deoxyphosphooctonate aldolase (KDO 8-P synthase): kdsA (BARCL_0589).
(3) 3-Deoxy-D-manno-octulosonate 8-phosphate => 3-Deoxy-D-manno-octulosonate. Reaction R03350. No gene is listed for this step.
(4) 3-Deoxy-D-manno-octulosonate => CMP-3-deoxy-D-manno-octulosonate. CTP + 3-Deoxy-D-manno-octulosonate <=> Diphosphate + CMP-3-deoxy-D-manno-octulosonate (R03351, EC 2.7.7.38). Catalysed by 3-deoxy-manno-octulosonate cytidylyltransferase (CMP-KDO synthetase): kdsB (BARCL_0177).

Further reactions:
  UDP-2-acetamido-2-deoxy-alpha-D-ribo-hex-3-uluronate => UDP-2-acetamido-3-amino-2,3-dideoxy-alpha-D-glucuronate. UDP-2-acetamido-2-deoxy-alpha-D-ribo-hex-3-uluronate + L-Glutamate <=> UDP-2-acetamido-3-amino-2,3-dideoxy-alpha-D-glucuronate + 2-Oxoglutarate (R10141, EC 2.6.1.98). Catalysed by UDP-2-acetamido-2-deoxy-ribo-hexuluronate aminotransferase: BARCL_0291.
  D-Glucose 1-phosphate <=> UDP-glucose. UTP + D-Glucose 1-phosphate <=> Diphosphate + UDP-glucose (R00289, EC 2.7.7.9). Catalysed by UTP--glucose-1-phosphate uridylyltransferase: galU (BARCL_1095).
  N-Acetyl-alpha-D-glucosamine 1-phosphate => UDP-N-acetyl-alpha-D-glucosamine. UTP + N-Acetyl-alpha-D-glucosamine 1-phosphate <=> Diphosphate + UDP-N-acetyl-alpha-D-glucosamine (R00416, EC 2.7.7.23). Catalysed by bifunctional UDP-N-acetylglucosamine pyrophosphorylase / glucosamine-1-phosphate N-acetyltransferase: glmU (BARCL_0676).
